Mucin type O-glycan biosynthesis - Anolis sagrei ordinatus (Brown anole)
KEGG pathway asao00512
Organism: Anolis sagrei ordinatus (Brown anole) (Eukaryotes > Animals > Reptiles > Squamata)
Derived from the reference map by orthology, which does not show that the pathway is active here.
Class: Metabolism > Glycan biosynthesis and metabolism

O-glycans are a class of glycans that modify serine or threonine residues of proteins. Biosynthesis of O-glycans starts from the transfer of N-acetylgalactosamine (GalNAc) to serine or threonine. The first GalNAc may be extended with sugars including galactose, N-acetylglucosamine, fucose, or sialic acid, but not mannose, glucose, or xylose. Depending on the sugars added, there are four common O-glycan core structures, cores 1 through 4, and an additional four, cores 5 though 8. Mucins are highly O-glycosylated glycoproteins ubiquitous in mucous secretions on cell surfaces and in body fluids. Mucin O-glycans can be branched, and many sugars or groups of sugars are antigenic. Important modifications of mucin O-glycans include O-acetylation of sialic acid and O-sulfation of galactose and N-acetylglucosamine.

O-glycan biosynthesis, mucin type core (module M00056, partly present):
1) [Protein]-L-serine + UDP-N-acetyl-D-galactosamine => Tn antigen. UDP-N-acetyl-D-galactosamine + [Protein]-L-serine <=> UDP + Tn antigen (R05907, EC 2.4.1.41). Catalysed by polypeptide N-acetylgalactosaminyltransferase: GALNT2 (132761166), GALNT14 (132761352), GALNT17 (132763465), GALNT16 (132767286), GALNT6 (132767635), GALNT10 (132768989), GALNT18 (132770030), GALNT12 (132774486), GALNT13 (132775971), GALNT5 (132776034), GALNT3 (132776533), GALNT7 (132776733), GALNTL6 (132776735), GALNT1 (132778458), GALNT15 (132778714), GALNT11 (132778989), GALNT4 (132779078), GALNT9 (132781411).
2) Tn antigen => Thomsen-Friedenreich antigen. UDP-D-galactose + Tn antigen <=> UDP + Thomsen-Friedenreich antigen (R05908, EC 2.4.1.122). Catalysed by glycoprotein-N-acetylgalactosamine 3-beta-galactosyltransferase: 132767711, C1GALT1 (132778824); C1GALT1-specific chaperone 1: C1GALT1C1 (132763059).
3) Thomsen-Friedenreich antigen => (Gal)1 (GalNAc)1 (GlcNAc)1 (Ser/Thr)1. UDP-N-acetyl-D-glucosamine + Thomsen-Friedenreich antigen <=> UDP + G00025 (R05912, EC 2.4.1.102). Catalysed by beta-1,3-galactosyl-O-glycosyl-glycoprotein beta-1,6-N-acetylglucosaminyltransferase: GCNT1 (132767340); N-acetylglucosaminyltransferase 3, mucin type: GCNT3 (132762723); beta-1,6-N-acetylglucosaminyltransferase 4: GCNT4 (132767072).
4) From the product of step 1: Tn antigen => (GalNAc)1 (GlcNAc)1 (Ser/Thr)1. Reaction R05909. No gene is listed for this step.
5) (GalNAc)1 (GlcNAc)1 (Ser/Thr)1 => (GalNAc)1 (GlcNAc)2 (Ser/Thr)1. UDP-N-acetyl-D-glucosamine + G00028 <=> UDP + G00029 (R05915, EC 2.4.1.148). Catalysed by N-acetylglucosaminyltransferase 3, mucin type: GCNT3.
6) From the product of step 1: Tn antigen => (GalNAc)1 (GlcNAc)1 (Ser/Thr)1. UDP-N-acetyl-D-glucosamine + Tn antigen <=> UDP + G00031 (R05910, EC 2.4.1.102). Catalysed by beta-1,3-galactosyl-O-glycosyl-glycoprotein beta-1,6-N-acetylglucosaminyltransferase: GCNT1.

Further reactions:
Tn antigen => Sialyl-Tn antigen. CMP-N-acetylneuraminate + Tn antigen <=> CMP + Sialyl-Tn antigen (R05911, EC 2.4.3.3). Catalysed by alpha-N-acetylgalactosaminide alpha-2,6-sialyltransferase (sialyltransferase 7A): ST6GALNAC1 (132766633).
Thomsen-Friedenreich antigen => Sialyl T antigen. CMP-N-acetylneuraminate + Thomsen-Friedenreich antigen <=> CMP + Sialyl T antigen (R05913, EC 2.4.3.4). Catalysed by beta-galactoside alpha-2,3-sialyltransferase (sialyltransferase 4A): ST3GAL1 (132775123); beta-galactoside alpha-2,3-sialyltransferase (sialyltransferase 4B): ST3GAL2 (132783048).
Sialyl T antigen => (Gal)1 (GalNAc)1 (Neu5Ac)2 (Ser/Thr)1. CMP-N-acetylneuraminate + Sialyl T antigen <=> CMP + G00027 (R05914, EC 2.4.3.3, 2.4.3.7). Catalysed by N-acetylgalactosaminide alpha-2,6-sialyltransferase (sialyltransferase 7C): ST6GALNAC3 (132774058); N-acetylgalactosaminide alpha-2,6-sialyltransferase (sialyltransferase 7D): ST6GALNAC4 (132763770); alpha-N-acetylgalactosaminide alpha-2,6-sialyltransferase (sialyltransferase 7A): ST6GALNAC1; alpha-N-acetylgalactosaminide alpha-2,6-sialyltransferase (sialyltransferase 7B): ST6GALNAC2 (132768576).
Thomsen-Friedenreich antigen => (Gal)1 (GalNAc)1 (Neu5Ac)1 (Ser/Thr)1. CMP-N-acetylneuraminate + Thomsen-Friedenreich antigen <=> CMP + G10794 (R12704, EC 2.4.3.3). Catalysed by alpha-N-acetylgalactosaminide alpha-2,6-sialyltransferase (sialyltransferase 7A): ST6GALNAC1; alpha-N-acetylgalactosaminide alpha-2,6-sialyltransferase (sialyltransferase 7B): ST6GALNAC2.
Thomsen-Friedenreich antigen => (Gal)1 (GalNAc)1 (GlcNAc)1 (Ser/Thr)1. UDP-N-acetyl-D-glucosamine + Thomsen-Friedenreich antigen <=> UDP + G13153 (R12705). Catalysed by beta-1,3-N-acetylglucosaminyltransferase 3: 132763922.
(GalNAc)1 (GlcNAc)1 (Ser/Thr)1 => (Gal)1 (GalNAc)1 (GlcNAc)1 (Ser/Thr)1. UDP-D-galactose + G00031 <=> UDP + G00032 (R07628, EC 2.4.1.-). Catalysed by beta-1,4-galactosyltransferase 5: B4GALT5 (132773147).
